UDP-N-acetyl-alpha-D-glucosamine biosynthesis in Rhodoferax fermentans

Class: Nucleotide-sugar biosynthesis. Proteins placed by automatic annotation (unreviewed entries).

Sub-pathway: UDP-N-acetyl-alpha-D-glucosamine from N-acetyl-alpha-D-glucosamine 1-phosphate
Step 1 of 1: UDP-N-acetylglucosamine diphosphorylase (EC 2.7.7.23); glucosamine-1-phosphate N-acetyltransferase (EC 2.3.1.157). Genes: glmU (RF819_07075, A0A1T1AR04)
  N-acetyl-alpha-D-glucosamine 1-phosphate + UTP + H(+) = UDP-N-acetyl-alpha-D-glucosamine + diphosphate [RHEA:13509]
  alpha-D-glucosamine 1-phosphate + acetyl-CoA = N-acetyl-alpha-D-glucosamine 1-phosphate + CoA + H(+) [RHEA:13725]
